Organism: Oceanibacterium hippocampi. Proteins placed by automatic annotation (unreviewed entries).

Member: thymidylate synthase (FAD) (EC 2.1.1.148). Genes: thyX (OCH7691_03265, A0A1Y5TRM6)
  dUMP + (6R)-5,10-methylene-5,6,7,8-tetrahydrofolate + NADPH + H(+) = dTMP + (6S)-5,6,7,8-tetrahydrofolate + NADP(+) [RHEA:29043]

Pathway: dTTP biosynthesis (pyrimidine metabolism) in Oceanibacterium hippocampi.
